DUMP biosynthesis in Paenibacillus piri

Class: Pyrimidine metabolism. Proteins placed by automatic annotation (unreviewed entries).

Sub-pathway: dUMP from dCTP (dUTP route)
Step 2 of 2: dUTP diphosphatase (EC 3.6.1.23). Genes: dut (E1757_11805, A0A4R5KTF7)
  dUTP + H2O = dUMP + diphosphate + H(+) [RHEA:10248]
